Malonyl-CoA biosynthesis in Tropilaelaps mercedesae

Class: Lipid metabolism. Proteins placed by automatic annotation (unreviewed entries).

Sub-pathway: malonyl-CoA from acetyl-CoA
Step 1 of 1: biotin carboxylase (EC 6.3.4.14); acetyl-CoA carboxylase (EC 6.4.1.2). Genes: BIW11_06184 (A0A1V9XZ93)
  N(6)-biotinyl-L-lysyl-[protein] + hydrogencarbonate + ATP = N(6)-carboxybiotinyl-L-lysyl-[protein] + ADP + phosphate + H(+) [RHEA:13501]
  hydrogencarbonate + acetyl-CoA + ATP = malonyl-CoA + ADP + phosphate + H(+) [RHEA:11308]
